A KEGG organism pathway
Organism: Thermococcus profundus (Prokaryotes > Archaea > Methanobacteriota > Thermococcus)
Derived from the reference map by orthology, which does not show that the pathway is active here.

Reactions:
  CO2 + D-Ribulose 1,5-bisphosphate => 3-Phospho-D-glycerate. D-Ribulose 1,5-bisphosphate + CO2 + H2O <=> 2 3-Phospho-D-glycerate (R00024, EC 4.1.1.39). Catalysed by ribulose-bisphosphate carboxylase large chain: A3L09_07310.
  3-Phospho-D-glycerate => 3-Phospho-D-glyceroyl phosphate. ATP + 3-Phospho-D-glycerate <=> ADP + 3-Phospho-D-glyceroyl phosphate (R01512, EC 2.7.2.3). Catalysed by phosphoglycerate kinase: A3L09_07330.
  3-Phospho-D-glyceroyl phosphate => D-Glyceraldehyde 3-phosphate. D-Glyceraldehyde 3-phosphate + Orthophosphate + NAD+ <=> 3-Phospho-D-glyceroyl phosphate + NADH + H+ (R01061, EC 1.2.1.59). Catalysed by glyceraldehyde-3-phosphate dehydrogenase (NAD(P)+) (phosphorylating): A3L09_07370.
  3-Phospho-D-glyceroyl phosphate => D-Glyceraldehyde 3-phosphate. D-Glyceraldehyde 3-phosphate + Orthophosphate + NADP+ <=> 3-Phospho-D-glyceroyl phosphate + NADPH + H+ (R01063, EC 1.2.1.59). Catalysed by glyceraldehyde-3-phosphate dehydrogenase (NAD(P)+) (phosphorylating): A3L09_07370.
  D-Glyceraldehyde 3-phosphate <=> Glycerone phosphate (R01015, EC 5.3.1.1). Catalysed by triosephosphate isomerase (TIM): A3L09_00140.
  D-Glyceraldehyde 3-phosphate + Glycerone phosphate => D-Fructose 1,6-bisphosphate. D-Fructose 1,6-bisphosphate <=> Glycerone phosphate + D-Glyceraldehyde 3-phosphate (R01068, EC 4.1.2.13). Catalysed by fructose-bisphosphate aldolase, class I: A3L09_05840.
  D-Erythrose 4-phosphate + Glycerone phosphate => Sedoheptulose 1,7-bisphosphate. Sedoheptulose 1,7-bisphosphate <=> Glycerone phosphate + D-Erythrose 4-phosphate (R01829, EC 4.1.2.13). Catalysed by fructose-bisphosphate aldolase, class I: A3L09_05840.
  D-Ribose 5-phosphate <=> D-Ribulose 5-phosphate (R01056, EC 5.3.1.6). Catalysed by ribose 5-phosphate isomerase A: A3L09_00160.

Name of this pathway: Carbon fixation in photosynthetic organisms - Thermococcus profundus
KEGG pathway tprf00710
Class: Metabolism > Energy metabolism
